Dimethylallyl diphosphate biosynthesis in Flavobacterium caeni

Class: Isoprenoid biosynthesis. Proteins placed by automatic annotation (unreviewed entries).

Other members. Genes: SAMN02927903_01352 (A0A1G5FNP5)
